A KEGG organism pathway
Organism: Candidatus Azobacteroides pseudotrichonymphae (Prokaryotes > Bacteria > Bacteroidota > Azobacteroides)
Derived from the reference map by orthology, which does not show that the pathway is active here.

Reaction sequence 1 (genes listed for only part of it):
(1) D-Galactose <=> alpha-D-Galactose (R10619, EC 5.1.3.3). Catalysed by aldose 1-epimerase: CFPG_191.
(2) alpha-D-Galactose => alpha-D-Galactose 1-phosphate. Reaction R01092. No gene is listed for this step.
(3) alpha-D-Galactose 1-phosphate + UDP-glucose <=> UDP-alpha-D-galactose + D-Glucose 1-phosphate. Reaction R00955. No gene is listed for this step.
(4) UDP-alpha-D-galactose <=> UDP-glucose. UDP-glucose <=> UDP-alpha-D-galactose (R00291, EC 5.1.3.2). Catalysed by UDP-glucose 4-epimerase: CFPG_522.

Further reactions:
* alpha-D-Glucose <=> alpha-D-Glucose 6-phosphate. ATP + alpha-D-Glucose <=> ADP + alpha-D-Glucose 6-phosphate (R01786, EC 2.7.1.2). Catalysed by glucokinase: CFPG_325.
* D-Glucose 1-phosphate <=> alpha-D-Glucose 6-phosphate (R00959, EC 5.4.2.2). Catalysed by phosphoglucomutase: CFPG_637.

Name of this pathway: Galactose metabolism - Candidatus Azobacteroides pseudotrichonymphae
KEGG pathway aps00052
Class: Metabolism > Carbohydrate metabolism
